Tp3g02050 targets
Thellungiella parvula, PlantRegMap

Method: promoter motif matches that lie in conserved elements or pass the FunTFBS conservation filter

Targets with a functional binding site (FunTFBS) (21):
Tp1g20230, Tp2g12300, Tp3g10190, Tp3g10200, Tp3g15750, Tp4g04130, Tp4g06150, Tp4g28280, Tp5g01720, Tp5g08550, Tp5g10360, Tp5g26150, Tp5g28390, Tp5g28660, Tp6g05810, Tp6g13590, Tp6g13600, Tp6g14810, Tp7g20690, Tp7g22280, Tp7g26450

Targets with a motif in a conserved element (101):
Tp1g00390, Tp1g00400, Tp1g01820, Tp1g03410, Tp1g06100, Tp1g08030, Tp1g08040, Tp1g09340, Tp1g09490, Tp1g12550, Tp1g13370, Tp1g13530, Tp1g13810, Tp1g17400, Tp1g18360, Tp1g18670, Tp1g22560, Tp1g26160, Tp1g26990, Tp1g27100, Tp1g33070, Tp1g35510, Tp1g37000, Tp1g39640, Tp1g40060,
Tp1g40490, Tp1g41520, Tp2g00510, Tp2g01030, Tp2g01270, Tp2g06610, Tp2g09350, Tp2g11870, Tp2g11930, Tp2g12250, Tp2g14740, Tp2g22240, Tp2g24340, Tp2g25900, Tp2g26670, Tp2g27590, Tp3g02300, Tp3g03090, Tp3g04190, Tp3g04860, Tp3g05550, Tp3g06040, Tp3g06700, Tp3g08960, Tp3g09170,
Tp3g10280, Tp3g13880, Tp3g19570, Tp3g21750, Tp3g22270, Tp3g22860, Tp3g28300, Tp3g33520, Tp4g03330, Tp4g10820, Tp4g12300, Tp4g14870, Tp4g16170, Tp4g18760, Tp4g29430, Tp5g07130, Tp5g08110, Tp5g17220, Tp5g21150, Tp5g22410, Tp5g29470, Tp5g31260, Tp5g33270, Tp5g35940, Tp6g00650,
Tp6g01470, Tp6g03650, Tp6g08650, Tp6g17850, Tp6g18380, Tp6g18940, Tp6g19100, Tp6g19800, Tp6g23130, Tp6g23450, Tp6g23760, Tp6g29300, Tp6g32240, Tp6g33780, Tp7g00180, Tp7g01100, Tp7g04390, Tp7g24510, Tp7g24760, Tp7g28720, Tp7g30700, Tp7g31180, Tp7g32020, Tp7g32590, Tp7g34140,
Tp7g37480
